A KEGG organism pathway
Organism: Rhodomicrobium lacus (Prokaryotes > Bacteria > Alphaproteobacteria > Rhodomicrobium)
Genes are placed on KEGG's reference pathway by orthology. The organism may not use every step.

[Reaction sequence 1]
Step 1: D-Glucose 1-phosphate => dTDP-glucose. dTTP + D-Glucose 1-phosphate <=> Diphosphate + dTDP-glucose (R02328, EC 2.7.7.24). Catalysed by glucose-1-phosphate thymidylyltransferase: rfbA (QMO75_15210).
Step 2: dTDP-glucose => dTDP-4-oxo-6-deoxy-D-glucose. dTDP-glucose <=> dTDP-4-oxo-6-deoxy-D-glucose + H2O (R06513, EC 4.2.1.46). Catalysed by dTDP-glucose 4,6-dehydratase: rfbB (QMO75_15205).
Step 3: dTDP-4-oxo-6-deoxy-D-glucose <=> dTDP-4-dehydro-beta-L-rhamnose (R06514, EC 5.1.3.13). Catalysed by dTDP-4-dehydrorhamnose 3,5-epimerase: rfbC (QMO75_03800), rfbC (QMO75_15215).
Step 4: dTDP-4-dehydro-beta-L-rhamnose => dTDP-L-rhamnose. dTDP-L-rhamnose + NADP+ <=> dTDP-4-dehydro-beta-L-rhamnose + NADPH + H+ (R02777, EC 1.1.1.133). Catalysed by dTDP-4-dehydrorhamnose reductase: rfbD (QMO75_15220).

[Reaction sequence 2]
Step 1: GDP-mannose => GDP-4-dehydro-6-deoxy-D-mannose. GDP-mannose <=> GDP-4-dehydro-6-deoxy-D-mannose + H2O (R00888, EC 4.2.1.47). Catalysed by GDPmannose 4,6-dehydratase: gmd (QMO75_02930).
Step 2: GDP-4-dehydro-6-deoxy-D-mannose => GDP-L-fucose. GDP-L-fucose + NADP+ <=> GDP-4-dehydro-6-deoxy-D-mannose + NADPH + H+ (R05692, EC 1.1.1.271). Catalysed by GDP-L-fucose synthase: QMO75_02925.

[Further reactions]
UDP-glucose => UDP-glucuronate. UDP-glucose + H2O + 2 NAD+ <=> UDP-glucuronate + 2 NADH + 2 H+ (R00286, EC 1.1.1.22). Catalysed by UDPglucose 6-dehydrogenase: QMO75_09600.
D-Glucose 1-phosphate <=> CDP-glucose. CTP + D-Glucose 1-phosphate <=> Diphosphate + CDP-glucose (R00956, EC 2.7.7.33). Catalysed by glucose-1-phosphate cytidylyltransferase: QMO75_03790.
D-Mannose 1-phosphate <=> GDP-mannose. GTP + D-Mannose 1-phosphate <=> Diphosphate + GDP-mannose (R00885, EC 2.7.7.13). Catalysed by mannose-1-phosphate guanylyltransferase / mannose-6-phosphate isomerase: QMO75_14020.
D-Glucose 1-phosphate <=> UDP-glucose. UTP + D-Glucose 1-phosphate <=> Diphosphate + UDP-glucose (R00289, EC 2.7.7.9). Catalysed by UTP--glucose-1-phosphate uridylyltransferase: QMO75_03430.
N-Acetyl-alpha-D-glucosamine 1-phosphate => UDP-N-acetyl-alpha-D-glucosamine. UTP + N-Acetyl-alpha-D-glucosamine 1-phosphate <=> Diphosphate + UDP-N-acetyl-alpha-D-glucosamine (R00416, EC 2.7.7.23). Catalysed by bifunctional UDP-N-acetylglucosamine pyrophosphorylase / glucosamine-1-phosphate N-acetyltransferase: glmU (QMO75_03520).

[Other genes on the map]
QMO75_01085: NAD-dependent epimerase [K08679; EC 5.1.3.6]

[Compounds on the reference map, across all species]
UDP-glucose; UDP-N-acetyl-alpha-D-glucosamine; UDP-alpha-D-galactose; D-Fructose 6-phosphate; GDP-mannose; D-Glucose 1-phosphate; CMP-N-acetylneuraminate; UDP-glucuronate; UDP-N-acetyl-D-galactosamine; N-Acetylneuraminate; D-Mannose 6-phosphate; GDP-L-fucose; CDP-glucose; UDP-D-galacturonate; D-Mannose 1-phosphate; N-Acetyl-D-mannosamine; dTDP-4-dehydro-beta-L-rhamnose; dTDP-glucose; UDP-N-acetyl-D-mannosamine; CDP-4-dehydro-6-deoxy-D-glucose; GDP-4-dehydro-6-deoxy-D-mannose; CDP-abequose; UDP-L-iduronate; GDP-6-deoxy-D-talose; GDP-6-deoxy-D-mannose; dTDP-6-deoxy-beta-L-talose; dTDP-L-rhamnose; CDP-3,6-dideoxy-D-glucose; CDP-3,6-dideoxy-D-mannose; UDP-alpha-D-galactofuranose; dTDP-4-amino-4,6-dideoxy-D-glucose; CDP-4-dehydro-3,6-dideoxy-D-glucose; dTDP-4-amino-4,6-dideoxy-D-galactose; N-Acetyl-alpha-D-glucosamine 1-phosphate; UDP-N-acetyl-2-amino-2-deoxy-D-glucuronate; UDP-2-acetamido-4-dehydro-2,6-dideoxyglucose; UDP-2-acetamido-4-amino-2,4,6-trideoxy-alpha-D-glucose; dTDP-4-acetamido-4,6-dideoxy-D-glucose; UDP-N-acetyl-D-mannosaminouronate; dTDP-D-fucose; dTDP-4-oxo-6-deoxy-D-glucose; dTDP-3-oxo-6-deoxy-D-glucose; dTDP-3-amino-3,6-dideoxy-D-glucose; UDP-N-acetyl-D-galactosaminuronic acid; CDP-4-dehydro-3,6-dideoxy-D-glucose epimer; CDP-ascarylose; UDP-2,3-diacetamido-2,3-dideoxy-alpha-D-glucuronate; UDP-2,3-diacetamido-2,3-dideoxy-alpha-D-mannuronate; UDP-2-acetamido-2,6-dideoxy-beta-L-arabino-hexos-4-ulose; dTDP-3-amino-3,6-dideoxy-alpha-D-galactopyranose; dTDP-3-dehydro-6-deoxy-alpha-D-galactopyranose; UDP-4-amino-4,6-dideoxy-N-acetyl-beta-L-altrosamine; UDP-2,4-bis(acetamido)-2,4,6-trideoxy-beta-L-altropyranose; 2,4-Bis(acetamido)-2,4,6-trideoxy-beta-L-altropyranose; Pseudaminic acid; CMP-pseudaminic acid; dTDP-3-acetamido-3,6-dideoxy-alpha-D-galactopyranose; UDP-2-acetamido-3-amino-2,3-dideoxy-alpha-D-glucuronate; UDP-2-acetamido-2-deoxy-alpha-D-ribo-hex-3-uluronate; dTDP-4-acetamido-4,6-dideoxy-alpha-D-galactose; GDP-4-dehydro-3,6-dideoxy-alpha-D-mannose; GDP-beta-L-colitose; GDP-4-amino-4,6-dideoxy-alpha-D-mannose; GDP-4-acetamido-4,6-dideoxy-alpha-D-mannose; dTDP-alpha-D-fucofuranose; UDP-2-acetamido-2,6-dideoxy-beta-L-talose; UDP-2-acetamido-2,6-dideoxy-beta-L-lyxo-4-hexulose; UDP-N-acetyl-beta-L-fucosamine; UDP-2-acetamido-2-deoxy-alpha-D-galacturonamide; UDP-2,3-dideoxy-2-acetamido-3-acetamidino-alpha-D-mannuronic acid; UDP-2-acetamido-4-(D-alanylamino)-2,4,6-trideoxy-alpha-D-glucopyranose; UDP-2-acetamido-4-(D-alanylamino)-2,4,6-trideoxy-alpha-D-mannopyranose; 2-Acetamido-4-(D-alanylamino)-2,4,6-trideoxy-D-mannopyranose; 5-N-Acetyl-7-N-(D-alanyl)-legionaminic acid; CMP-5-N-acetyl-7-N-(D-alanyl)-legionaminic acid; UDP-2,4-diacetamido-2,4,6-trideoxy-beta-L-idose; UDP-2,4-diacetamido-2,4,6-trideoxy-beta-L-gulose; 2,4-Diacetamido-2,4,6-trideoxy-beta-L-gulose; 5,7-Diacetamido-3,5,7,9-tetradeoxy-L-glycero-D-galacto-non-2-ulosonic acid; CMP-5,7-diacetamido-3,5,7,9-tetradeoxy-L-glycero-D-galacto-non-2-ulosonic acid; dTDP-3-acetamido-3,6-dideoxy-alpha-D-glucose; UDP-2-acetamido-2,6-dideoxy-beta-L-mannose; UDP-2-acetamido-2,6-dideoxy-beta-L-glucose; UDP-2-acetamido-2,6-dideoxy-alpha-D-galactose; UDP-2-acetamido-2,6-dideoxy-alpha-D-glucose; UDP-2,6-dideoxy-2-acetamidino-beta-L-galactose; UDP-4-amino-4,6-dideoxy-N-acetyl-beta-L-idosamine; GDP-N-formyl-alpha-D-perosamine; UDP-2-acetamido-4-amino-2,4,6-trideoxy-D-galactose; UDP-2-acetamido-2-deoxy-L-altruronic acid

This pathway is O-Antigen nucleotide sugar biosynthesis - Rhodomicrobium lacus.
KEGG pathway rlac00541
Class: Metabolism > Glycan biosynthesis and metabolism

The O-antigen is a repetitive glycan polymer with a repeat unit of two to six sugar residues, and comprises the outermost and immunogenic domain of the lipopolysaccharide (map00540). Most of the sugar residues are derived from nucleotide sugars and the genes for their biosynthesis seem to be well conserved among Gram-negative bacterial species. They include UDP-sugars synthesized from Glc-1P via UDP-Glc or from GlcNAc-1P via UDP-GlcNAc, GDP-sugars synthesized from Fru-6P via GDP-Man, and dTDP-sugars and CDP-sugars synthesized from Glc-1P via dTDP-Glc and CDP-Glc, respectively. CMP-sugars are also synthesized from UDP-GlcNAc. The O-antigen nucleotide sugar biosynthesis genes often form gene clusters with glycosyltransferase genes and other processing genes such as for translocation and polymerization.

[Modules complete in this genome]
dTDP-L-Rha biosynthesis, Glc-1P => dTDP-L-Rha (M00793)
GDP-L-Fuc biosynthesis, GDP-Man => GDP-L-Fuc (M01016)

[Related pathways]
Amino sugar and nucleotide sugar metabolism
